AT4G16150 targets
Arabidopsis thaliana, PlantRegMap

Targets with a motif in open or footprinted chromatin (448):
AAPT1, ABCF1, ABCF2, ABI5, ACA2, ACX2, ADR1-L2, AFP2, AGP2, ALE2, APK2A, ARC5, ARF1, ARL1, ARLA1C, ARLA1D, ARP, ASAT1, AT1G01471, AT1G03990, AT1G04320, AT1G04490, AT1G04800, AT1G05020, AT1G07870,
AT1G08890, AT1G09575, AT1G10090, AT1G10652, AT1G10865, AT1G11330, AT1G12290, AT1G13380, AT1G15405, AT1G15410, AT1G16000, AT1G17145, AT1G17410, AT1G17620, AT1G17660, AT1G17680, AT1G18740, AT1G19480, AT1G20100, AT1G20110, AT1G20210, AT1G21000, AT1G21380, AT1G21975, AT1G22570,
AT1G23070, AT1G23850, AT1G29020, AT1G33350, AT1G33360, AT1G34150, AT1G47480, AT1G48280, AT1G48740, AT1G56165, AT1G56612, AT1G56660, AT1G58220, AT1G63950, AT1G65080, AT1G65510, AT1G66360, AT1G66500, AT1G66510, AT1G67792, AT1G69000, AT1G70150, AT1G70620, AT1G70790, AT1G70810,
AT1G71070, AT1G71865, AT1G72210, AT1G72690, AT1G73340, AT1G73875, AT1G73980, AT1G77250, AT1G77480, AT1G78070, AT1G78230, AT1G78790, AT2G02370, AT2G17660, AT2G17723, AT2G20635, AT2G20835, AT2G21120, AT2G21190, AT2G21500, AT2G23118, AT2G23120, AT2G23650, AT2G25460, AT2G25830,
AT2G27850, AT2G30180, AT2G31800, AT2G31810, AT2G35460, AT2G35658, AT2G38905, AT2G39130, AT2G39260, AT2G39270, AT2G41475, AT2G42420, AT2G42730, AT2G44198, AT2G44200, AT2G44660, AT2G45590, AT2G45720, AT2G45820, AT2G46160, AT2G46900, AT2G46930, AT2G47120, AT2G47850, AT2G48000,
AT3G01820, AT3G01830, AT3G03130, AT3G03140, AT3G03150, AT3G03160, AT3G03610, AT3G06750, AT3G06780, AT3G07025, AT3G07195, AT3G07400, AT3G07760, AT3G08762, AT3G08780, AT3G08790, AT3G09060, AT3G09620, AT3G11810, AT3G14330, AT3G14340, AT3G15251, AT3G15534, AT3G19240, AT3G20510,
AT3G22410, AT3G25400, AT3G26616, AT3G27090, AT3G27210, AT3G46450, AT3G47080, AT3G49160, AT3G51265, AT3G51270, AT3G51670, AT3G52220, AT3G52230, AT3G54360, AT3G54390, AT3G56020, AT3G59926, AT3G61260, AT3G62580, AT3G63050, AT4G00030, AT4G08949, AT4G12740, AT4G14370, AT4G16970,
AT4G17610, AT4G17612, AT4G17800, AT4G18280, AT4G19200, AT4G21570, AT4G21705, AT4G24110, AT4G24160, AT4G24200, AT4G25800, AT4G26555, AT4G27610, AT4G27654, AT4G28085, AT4G30390, AT4G30780, AT4G31360, AT4G34320, AT4G35850, AT4G35985, AT4G36515, AT4G37510, AT4G38330, AT4G38700,
AT4G39838, AT4G39985, AT5G01070, AT5G01710, AT5G01712, AT5G02025, AT5G02220, AT5G03460, AT5G03560, AT5G04710, AT5G05370, AT5G06370, AT5G10455, AT5G10460, AT5G10730, AT5G11070, AT5G13100, AT5G15815, AT5G15820, AT5G16350, AT5G16360, AT5G16420, AT5G16550, AT5G17190, AT5G17510,
AT5G18790, AT5G18800, AT5G19095, AT5G21060, AT5G22040, AT5G22730, AT5G23690, AT5G24640, AT5G26600, AT5G27395, AT5G38220, AT5G38890, AT5G41670, AT5G41675, AT5G41680, AT5G43535, AT5G43620, AT5G44310, AT5G45350, AT5G46170, AT5G47700, AT5G50900, AT5G52750, AT5G55040, AT5G57080,
AT5G58090, AT5G58100, AT5G58510, AT5G59613, AT5G62360, AT5G63168, AT5G63380, AT5G64850, AT5G65120, AT5G65925, AT5G67455, ATDUF1, ATGSTF13, AtIPCS1, AUG5, AVP1, BBX9, BEH4, BGLU25, BGLU5, bHLH39, BZIP24, BZIP28, bZIP7, C4H,
CAD1, CAM2, CAM3, CBL1, CBL9, CCA1, CDPK6, CIPK13, CIPK9, CLE41, CLPP5, CML23, CMT3, CNGC7, COX19-2, cpHsc70-2, CPK1, CS26, CYCD3;2, CYCD3;3, CYP71A16, CYP72A8, CYP94B3, CYP97B3, DBE1,
DBR1, DDF1, DGAT3, DGK1, DGK3, DREB2B, EDA9, EHB1, EMB2024, EMB2719, ERD2, ERD7, ERF1-3, ERF6, FBH3, FBS1, FBS4, FDM3, FER3, Fh5, FIB4, FKF1, G6PD6, GAMMA-H2AX, GBF4,
GH9B6, GPAT3, GPX8, GRF8, GRF9, GRV2, GYRB1, H2AXA, HAK5, HBI1, HDA08, HEMA1, HOG1, HTA7, IQD22, IRE1A, ISA1, JAZ5, KCS14, LBD41, LDOX, LEA14, LOG6, LSH5, MCM3,
MGP3, MIOX2, MIR156b, MIR472, MKK4, MYB105, MYBR1, MYC2, NAC062, NDB2, NET4B, NF-YC2, NPX1, NTM1, NTMC2T6.2, NUDT21, NVL, OHP2, OPT3, OVA4, PAO1, PAP18, PBB1, PBCP, PDX1.2,
PERK1, PFK2, PGPS2, PGR5-LIKE A, PI4K GAMMA 4, PIA1, PME1, POR C, PP2-B10, PP2CA, PRA1.B2, PRA1.B3, PRA8, PRF3, PSB28, PSK2, PSY1, PUX4, RAD23C, RAD5, RALFL33, RDUF1, RIP3, RKF3, RKP,
RPL16A, RRTF1, RTFL12, RUL1, SCAMP2, SCPL19, SD3, SEC15B, SEP2, SEP3, SFC, SGT, SHL1, SIB2, SIG4, SK32, SKIP2, SKP2A, SLK2, SPL8, SPPA, SPPL4, SRC2, SUVH1, SWI3C,
SZF1, TAF4B, TAPX, TBL11, TBP1, THO5, Tic20-II, TIL, TIM, TIP, TPPI, TPR15, UBC36, UBP13, UBQ11, UGT71C3, VPS45, VTI1B, WRKY26, XLG3, XRCC2, YUC5, YUC9
